Hormone signaling - Verticillium dahliae
KEGG pathway vda04081
Organism: Verticillium dahliae (Eukaryotes > Fungi > Ascomycetes > Sordariomycetes)
Genes are placed on KEGG's reference pathway by orthology. The organism may not use every step.
Class: Environmental Information Processing > Signaling molecules and interaction

Interactions and regulation (reference wiring, genes placed by orthology):
Key: -> activation, -| inhibition, => induced expression, =| repressed expression, --- binding, -+- dissociation, ..> indirect effect, -/- lost interaction, ... state change.
3',5'-Cyclic AMP -> VDAG_02641 [PKA]/VDAG_06474 [PKA]
VDAG_09689 [GNB1] -> VDAG_06919 [RHOA]

Genes:
VDAG_09689: guanine nucleotide-binding protein subunit beta [K04536]
VDAG_02641: cAMP-dependent protein kinase catalytic subunit [K04345; EC 2.7.11.11]
VDAG_06474: cAMP-dependent protein kinase [K04345; EC 2.7.11.11]
VDAG_05732: guanine nucleotide-binding protein subunit alpha [K04630]
VDAG_08980: guanine nucleotide-binding protein alpha-3 subunit [K04630]
VDAG_04326: hypothetical protein [K14685]
VDAG_06919: GTP-binding protein rho1 [K04513]
VDAG_00450: adiponectin receptor protein [K07297]
VDAG_03172: adiponectin receptor protein [K07297]
VDAG_03447: adiponectin receptor protein [K07297]
VDAG_05231: hemeolysin-III family protein [K07297]
VDAG_05258: hemeolysin-III family protein [K07297]
